Riboflavin biosynthesis in Streptosporangium sandarakinum

Class: Cofactor biosynthesis. Proteins placed by automatic annotation (unreviewed entries).

Sub-pathway: 2-hydroxy-3-oxobutyl phosphate from D-ribulose 5-phosphate
Step 1 of 1: 3,4-dihydroxy-2-butanone-4-phosphate synthase (EC 4.1.99.12); GTP cyclohydrolase II (EC 3.5.4.25). Genes: ribBA (HDA43_000899, A0A852URV2)
  D-ribulose 5-phosphate = (2S)-2-hydroxy-3-oxobutyl phosphate + formate + H(+) [RHEA:18457]
  GTP + 4 H2O = 2,5-diamino-6-hydroxy-4-(5-phosphoribosylamino)-pyrimidine + formate + 2 phosphate + 3 H(+) [RHEA:23704]

Sub-pathway: 5-amino-6-(D-ribitylamino)uracil from GTP
Step 2 of 4: diaminohydroxyphosphoribosylaminopyrimidine deaminase (EC 3.5.4.26); 5-amino-6-(5-phosphoribosylamino)uracil reductase (EC 1.1.1.193). Genes: HDA43_000902 (A0A852UU11)
  2,5-diamino-6-hydroxy-4-(5-phosphoribosylamino)-pyrimidine + H2O + H(+) = 5-amino-6-(5-phospho-D-ribosylamino)uracil + NH4(+) [RHEA:21868]
  5-amino-6-(5-phospho-D-ribitylamino)uracil + NADP(+) = 5-amino-6-(5-phospho-D-ribosylamino)uracil + NADPH + H(+) [RHEA:17845]

Sub-pathway: riboflavin from 2-hydroxy-3-oxobutyl phosphate and 5-amino-6-(D-ribitylamino)uracil
Step 1 of 2: 6,7-dimethyl-8-ribityllumazine synthase (EC 2.5.1.78). Genes: ribH (HDA43_000898, A0A852UR98)
  (2S)-2-hydroxy-3-oxobutyl phosphate + 5-amino-6-(D-ribitylamino)uracil = 6,7-dimethyl-8-(1-D-ribityl)lumazine + phosphate + 2 H2O + H(+) [RHEA:26152]
